# Homologous recombination - Phaeobacter piscinae
KEGG pathway ppic03440
Organism: Phaeobacter piscinae (Prokaryotes > Bacteria > Alphaproteobacteria > Phaeobacter)
The steps and any description are KEGG's general ones. This genome's genes are matched to them by orthology.
Class: Genetic Information Processing > Replication and repair

Genes:
* recJ (PhaeoP14_00784): single-stranded-DNA-specific exonuclease RecJ [K07462; EC 3.1.-.-]
* ssb (PhaeoP14_01315): single-stranded DNA-binding protein Ssb [K03111]
* recF (PhaeoP14_00003): DNA replication and repair protein RecF [K03629]
* recO (PhaeoP14_02944): DNA repair protein RecO [K03584]
* recR (PhaeoP14_02801): recombination protein RecR [K06187]
* recA (PhaeoP14_01430): protein recA (recombinase A) [K03553]
* polA (PhaeoP14_00070): DNA polymerase I [K02335; EC 2.7.7.7]
* ruvA (PhaeoP14_00508): holliday junction ATP-dependent DNA helicase RuvA [K03550]
* ruvB (PhaeoP14_00509): holliday junction ATP-dependent DNA helicase RuvB [K03551; EC 5.6.2.4]
* ruvC (PhaeoP14_00507): crossover junction endodeoxyribonuclease RuvC [K01159; EC 3.1.21.10]
* recG (PhaeoP14_01341): ATP-dependent DNA helicase RecG [K03655; EC 5.6.2.4]
* dnaE2 (PhaeoP14_02571): DNA polymerase III subunit alpha [K02337; EC 2.7.7.7]
* dnaN (PhaeoP14_00002): DNA polymerase III subunit beta [K02338; EC 2.7.7.7]
* dnaX (PhaeoP14_02798): DNA polymerase III subunit tau [K02343; EC 2.7.7.7]
* PhaeoP14_03139: DNA polymerase 3-like protein [K02340; EC 2.7.7.7]
* PhaeoP14_00721: DNA polymerase III, gamma/tau subunit [K02341; EC 2.7.7.7]
* PhaeoP14_00608: DNA polymerase III, epsilon subunit [K02342; EC 2.7.7.7]
* dnaQ (PhaeoP14_03326): DNA polymerase III subunit epsilon [K02342; EC 2.7.7.7]
* PhaeoP14_01789: DNA polymerase III, chi subunit [K02339; EC 2.7.7.7]
* priA (PhaeoP14_00501): primosomal protein N [K04066; EC 5.6.2.4]
